# Pinene, camphor and geraniol degradation - Kitasatospora albolonga
KEGG pathway kab00907
Organism: Kitasatospora albolonga (Prokaryotes > Bacteria > Actinomycetota > Kitasatospora)
The steps and any description are KEGG's general ones. This genome's genes are matched to them by orthology.
Class: Metabolism > Metabolism of terpenoids and polyketides

Reactions:
- 3-Hydroxy-3-(4-methylpent-3-en-1-yl)glutaryl-CoA => 7-Methyl-3-oxo-6-octenoyl-CoA. 3-Hydroxy-3-(4-methylpent-3-en-1-yl)glutaryl-CoA <=> 7-Methyl-3-oxo-6-octenoyl-CoA + Acetate (R08090, EC 4.1.3.4). Catalysed by hydroxymethylglutaryl-CoA lyase: B7C62_10605.
- 7-Methyl-3-oxo-6-octenoyl-CoA => 5-Methylhex-4-enoyl-CoA. 7-Methyl-3-oxo-6-octenoyl-CoA + CoA <=> 5-Methylhex-4-enoyl-CoA + Acetyl-CoA (R08091, EC 2.3.1.16). Catalysed by acetyl-CoA acyltransferase: B7C62_06850, B7C62_08320, B7C62_08505, B7C62_29750.
- (2E)-5-Methylhexa-2,4-dienoyl-CoA => 3-Hydroxy-5-methylhex-4-enoyl-CoA. (2E)-5-Methylhexa-2,4-dienoyl-CoA + H2O <=> 3-Hydroxy-5-methylhex-4-enoyl-CoA (R08093, EC 4.2.1.17). Catalysed by enoyl-CoA hydratase: B7C62_26215, B7C62_31355; 3-hydroxyacyl-CoA dehydrogenase / enoyl-CoA hydratase / 3-hydroxybutyryl-CoA epimerase: B7C62_32545.
- 3-Hydroxy-5-methylhex-4-enoyl-CoA => 5-Methyl-3-oxo-4-hexenoyl-CoA. 3-Hydroxy-5-methylhex-4-enoyl-CoA + NAD+ <=> 5-Methyl-3-oxo-4-hexenoyl-CoA + NADH + H+ (R08094, EC 1.1.1.35). Catalysed by 3-hydroxyacyl-CoA dehydrogenase / enoyl-CoA hydratase / 3-hydroxybutyryl-CoA epimerase: B7C62_32545.
- 5-Methyl-3-oxo-4-hexenoyl-CoA => 3-Methylcrotonyl-CoA. 5-Methyl-3-oxo-4-hexenoyl-CoA + CoA <=> 3-Methylcrotonyl-CoA + Acetyl-CoA (R08095, EC 2.3.1.16). Catalysed by acetyl-CoA acyltransferase: B7C62_06850, B7C62_08320, B7C62_08505, B7C62_29750.
- cis-2-Methyl-5-isopropylhexa-2,5-dienoyl-CoA => 3-Hydroxy-2,6-dimethyl-5-methylene-heptanoyl-CoA. cis-2-Methyl-5-isopropylhexa-2,5-dienoyl-CoA + H2O <=> 3-Hydroxy-2,6-dimethyl-5-methylene-heptanoyl-CoA (R06411, EC 4.2.1.17). Catalysed by enoyl-CoA hydratase: B7C62_26215, B7C62_31355; 3-hydroxyacyl-CoA dehydrogenase / enoyl-CoA hydratase / 3-hydroxybutyryl-CoA epimerase: B7C62_32545.
- trans-2-Methyl-5-isopropylhexa-2,5-dienoyl-CoA => 3-Hydroxy-2,6-dimethyl-5-methylene-heptanoyl-CoA. trans-2-Methyl-5-isopropylhexa-2,5-dienoyl-CoA + H2O <=> 3-Hydroxy-2,6-dimethyl-5-methylene-heptanoyl-CoA (R06412, EC 4.2.1.17). Catalysed by enoyl-CoA hydratase: B7C62_26215, B7C62_31355; 3-hydroxyacyl-CoA dehydrogenase / enoyl-CoA hydratase / 3-hydroxybutyryl-CoA epimerase: B7C62_32545.
